L-threonine biosynthesis in Sulfurimonas marina

Class: Amino-acid biosynthesis. Proteins placed by automatic annotation (unreviewed entries).

Sub-pathway: L-threonine from L-aspartate
Step 1 of 5: aspartate kinase (EC 2.7.2.4). Genes: FJR03_02215 (A0A7M1AVK6)
  L-aspartate + ATP = 4-phospho-L-aspartate + ADP [RHEA:23776]
Step 2 of 5: aspartate-semialdehyde dehydrogenase (EC 1.2.1.11). Genes: asd (FJR03_08040, A0A7M1AW61)
  L-aspartate 4-semialdehyde + phosphate + NADP(+) = 4-phospho-L-aspartate + NADPH + H(+) [RHEA:24284]
Step 4 of 5: homoserine kinase (EC 2.7.1.39). Genes: thrB (FJR03_07850, A0A7M1AW33)
  L-homoserine + ATP = O-phospho-L-homoserine + ADP + H(+) [RHEA:13985]
Step 5 of 5: threonine synthase (EC 4.2.3.1). Genes: FJR03_04500 (A0A7M1AWT5)
  O-phospho-L-homoserine + H2O = L-threonine + phosphate [RHEA:10840]

Not placed at a step:
Other members. Genes: FJR03_09990 (A0A7M1AXJ7)
